A KEGG organism pathway
Organism: Aurantimicrobium photophilum (Prokaryotes > Bacteria > Actinomycetota > Aurantimicrobium)
Derived from the reference map by orthology, which does not show that the pathway is active here.

## Reactions
- 1D-myo-Inositol 3-phosphate => myo-Inositol. 1D-myo-Inositol 3-phosphate + H2O <=> myo-Inositol + Orthophosphate (R01187, EC 3.1.3.25). Catalysed by myo-inositol-1(or 4)-monophosphatase: AURMO_01572.
- Inositol 1-phosphate => myo-Inositol. Inositol 1-phosphate + H2O <=> myo-Inositol + Orthophosphate (R01185, EC 3.1.3.25). Catalysed by myo-inositol-1(or 4)-monophosphatase: AURMO_01572.
- 3-Oxopropanoate => Acetyl-CoA. 3-Oxopropanoate + CoA + NAD+ <=> Acetyl-CoA + CO2 + NADH + H+ (R00705, EC 1.2.1.18, 1.2.1.27). Catalysed by malonate-semialdehyde dehydrogenase (acetylating) / methylmalonate-semialdehyde dehydrogenase: AURMO_01245.
- 3-Oxopropanoate => Acetyl-CoA. 3-Oxopropanoate + CoA + NADP+ <=> Acetyl-CoA + CO2 + NADPH + H+ (R00706, EC 1.2.1.18). Catalysed by malonate-semialdehyde dehydrogenase (acetylating) / methylmalonate-semialdehyde dehydrogenase: AURMO_01245.
- Glycerone phosphate => D-Glyceraldehyde 3-phosphate. D-Glyceraldehyde 3-phosphate <=> Glycerone phosphate (R01015, EC 5.3.1.1). Catalysed by triosephosphate isomerase (TIM): AURMO_00665.
- myo-Inositol 4-phosphate => myo-Inositol. myo-Inositol 4-phosphate + H2O <=> myo-Inositol + Orthophosphate (R01186, EC 3.1.3.25). Catalysed by myo-inositol-1(or 4)-monophosphatase: AURMO_01572.

The pathway described above: Inositol phosphate metabolism - Aurantimicrobium photophilum
KEGG pathway aum00562
Class: Metabolism > Carbohydrate metabolism
